Organism: Micromonospora deserti. Proteins placed by automatic annotation (unreviewed entries).

Sub-pathway: L-kynurenine from L-tryptophan
Step 1 of 2: tryptophan 2,3-dioxygenase (EC 1.13.11.11). Genes: kynA (C1I99_17655, A0A2W2C9J6), kynA (C1I99_05245, A0A2W2CTE3), kynA (C1I99_26690, A0A2W2D6Y4)
  L-tryptophan + O2 = N-formyl-L-kynurenine [RHEA:24536]

Pathway: L-tryptophan degradation via kynurenine pathway (amino-acid degradation) in Micromonospora deserti.
